Glycerol fermentation in Exophiala aquamarina CBS 119918

Class: Polyol metabolism. Proteins placed by automatic annotation (unreviewed entries).

Sub-pathway: glycerone phosphate from glycerol (oxidative route)
Step 2 of 2: glycerone kinase (EC 2.7.1.29); triokinase (EC 2.7.1.28). Genes: A1O9_08189 (A0A072P5R8)
  dihydroxyacetone + ATP = dihydroxyacetone phosphate + ADP + H(+) [RHEA:15773]
  D-glyceraldehyde + ATP = D-glyceraldehyde 3-phosphate + ADP + H(+) [RHEA:13941]
